2-deoxy-D-ribose 1-phosphate degradation in Photobacterium indicum

Class: Carbohydrate degradation. Proteins placed by automatic annotation (unreviewed entries).

Sub-pathway: D-glyceraldehyde 3-phosphate and acetaldehyde from 2-deoxy-alpha-D-ribose 1-phosphate
Step 2 of 2: deoxyribose-phosphate aldolase (EC 4.1.2.4). Genes: deoC (C9J47_19285, A0A2T3L558)
  2-deoxy-D-ribose 5-phosphate = D-glyceraldehyde 3-phosphate + acetaldehyde [RHEA:12821]
